A KEGG organism pathway
Organism: Methylomarinum roseum (Prokaryotes > Bacteria > other Gammaproteobacteria > Methylomarinum)
Genes are placed on KEGG's reference pathway by orthology. The organism may not use every step.

## Genes
* mfd (Q9L42_019185): (GenBank) transcription-repair coupling factor [K03723; EC 5.6.2.4]
* uvrA (Q9L42_013940): (GenBank) excinuclease ABC subunit UvrA [K03701]
* uvrB (Q9L42_016300): (GenBank) excinuclease ABC subunit UvrB [K03702]
* uvrC (Q9L42_010685): (GenBank) excinuclease ABC subunit UvrC [K03703]
* Q9L42_000065: ATP-dependent helicase [K03657; EC 5.6.2.4]
* uvrD (Q9L42_005935): (GenBank) DNA helicase II [K03657; EC 5.6.2.4]
* polA (Q9L42_003090): (GenBank) DNA polymerase I [K02335; EC 2.7.7.7]
* Q9L42_017130: helix-hairpin-helix domain-containing protein [K01972; EC 6.5.1.2]

The pathway described above: Nucleotide excision repair - Methylomarinum roseum
KEGG pathway mech03420
Class: Genetic Information Processing > Replication and repair

Nucleotide excision repair (NER) is a mechanism to recognize and repair bulky DNA damage caused by compounds, environmental carcinogens, and exposure to UV-light. In humans hereditary defects in the NER pathway are linked to at least three diseases: xeroderma pigmentosum (XP), Cockayne syndrome (CS), and trichothiodystrophy (TTD). The repair of damaged DNA involves at least 30 polypeptides within two different sub-pathways of NER known as transcription-coupled repair (TCR-NER) and global genome repair (GGR-NER). TCR refers to the expedited repair of lesions located in the actively transcribed strand of genes by RNA polymerase II (RNAP II). In GGR-NER the first step of damage recognition involves XPC-hHR23B complex together with XPE complex (in prokaryotes, uvrAB complex). The following steps of GGR-NER and TCR-NER are similar.
